Organism: Rhizobium chutanense. Proteins placed by automatic annotation (unreviewed entries).

Sub-pathway: IMP from hypoxanthine
Step 1 of 1: hypoxanthine phosphoribosyltransferase (EC 2.4.2.8). Genes: hpt (CO666_00265, A0A2A6JIF0)
  IMP + diphosphate = hypoxanthine + 5-phospho-alpha-D-ribose 1-diphosphate [RHEA:17973]
  GMP + diphosphate = guanine + 5-phospho-alpha-D-ribose 1-diphosphate [RHEA:25424]

Pathway: IMP biosynthesis via salvage pathway (purine metabolism) in Rhizobium chutanense.
